A KEGG organism pathway
Organism: Emticicia oligotrophica (Prokaryotes > Bacteria > Bacteroidota > Emticicia)
Genes are placed on KEGG's reference pathway by orthology. The organism may not use every step.
Only part of this genome's gene assignments is listed here.

Genes:
* Emtol_1035: isocitrate dehydrogenase [K00031; EC 1.1.1.42]
* Emtol_1971: isocitrate dehydrogenase, NADP-dependent [K00031; EC 1.1.1.42]
* Emtol_4035: pyruvate carboxyltransferase [K01640; EC 4.1.3.4]
* Emtol_0668: AMP-dependent synthetase and ligase [K01897; EC 6.2.1.3]
* Emtol_1449: AMP-dependent synthetase and ligase [K01897; EC 6.2.1.3]
* Emtol_1913: AMP-dependent synthetase and ligase [K01897; EC 6.2.1.3]
* Emtol_2119: AMP-dependent synthetase and ligase [K01897; EC 6.2.1.3]
* Emtol_1782: Manganese/iron superoxide dismutase [K04564; EC 1.15.1.1]
* Emtol_2797: Manganese/iron superoxide dismutase [K04564; EC 1.15.1.1]

This pathway is Peroxisome - Emticicia oligotrophica.
KEGG pathway eol04146
Class: Cellular Processes > Transport and catabolism
